(S)-allantoin degradation in Pararhizobium antarcticum

Class: Nitrogen metabolism. Proteins placed by automatic annotation (unreviewed entries).

Sub-pathway: (S)-ureidoglycolate from allantoate (aminidohydrolase route)
Step 1 of 1: allantoicase (EC 3.5.3.4). Genes: alc (AX760_03240, A0A657LTL4)
  allantoate + H2O = (S)-ureidoglycolate + urea [RHEA:11016]

Not placed at a step:
Member: ureidoglycolate lyase (EC 4.3.2.3). Genes: allA (AX760_03235, A0A657LS72)
  (S)-ureidoglycolate = urea + glyoxylate [RHEA:11304]
